# Glycerophospholipid metabolism - Alistipes shahii
KEGG pathway ash00564
Organism: Alistipes shahii (Prokaryotes > Bacteria > Bacteroidota > Alistipes)
Derived from the reference map by orthology, which does not show that the pathway is active here.
Class: Metabolism > Lipid metabolism

## Phosphatidylethanolamine (PE) biosynthesis, PA => PS => PE (module M00093, complete in this genome)
(1) Phosphatidate => CDP-diacylglycerol. CTP + Phosphatidate <=> Diphosphate + CDP-diacylglycerol (R01799, EC 2.7.7.41). Catalysed by phosphatidate cytidylyltransferase: AL1_29630.
(2) CDP-diacylglycerol => Phosphatidylserine. CDP-diacylglycerol + L-Serine <=> CMP + Phosphatidylserine (R01800, EC 2.7.8.8). Catalysed by CDP-diacylglycerol---serine O-phosphatidyltransferase: AL1_30400.
(3) Phosphatidylserine => Phosphatidylethanolamine. Phosphatidylserine <=> Phosphatidylethanolamine + CO2 (R02055, EC 4.1.1.65). Catalysed by phosphatidylserine decarboxylase: AL1_29620.

## Further reactions
* sn-Glycero-3-phosphocholine => sn-Glycerol 3-phosphate + Choline. sn-Glycero-3-phosphocholine + H2O <=> Choline + sn-Glycerol 3-phosphate (R01030, EC 3.1.4.46). Catalysed by glycerophosphoryl diester phosphodiesterase: AL1_07770, AL1_08020, AL1_15720, AL1_19860.
* Glycerone phosphate => sn-Glycerol 1-phosphate. sn-Glycerol 1-phosphate + NAD+ <=> Glycerone phosphate + NADH + H+ (R05679, EC 1.1.1.261). Catalysed by glycerol-1-phosphate dehydrogenase [NAD(P)+]: AL1_30940.
* Glycerone phosphate => sn-Glycerol 1-phosphate. sn-Glycerol 1-phosphate + NADP+ <=> Glycerone phosphate + NADPH + H+ (R05680, EC 1.1.1.261). Catalysed by glycerol-1-phosphate dehydrogenase [NAD(P)+]: AL1_30940.
* sn-Glycerol 3-phosphate <=> Glycerone phosphate. sn-Glycerol 3-phosphate + FAD <=> Glycerone phosphate + FADH2 (R00848, EC 1.1.5.3). Catalysed by glycerol-3-phosphate dehydrogenase: AL1_19890.
* sn-Glycerol 3-phosphate => 1-Acyl-sn-glycerol 3-phosphate. Acyl phosphate + sn-Glycerol 3-phosphate <=> 1-Acyl-sn-glycerol 3-phosphate + Orthophosphate (R12241, EC 2.3.1.275). Catalysed by acyl phosphate:glycerol-3-phosphate acyltransferase: AL1_12400.
* sn-Glycero-3-phosphoethanolamine => Ethanolamine + sn-Glycerol 3-phosphate. sn-Glycero-3-phosphoethanolamine + H2O <=> Ethanolamine + sn-Glycerol 3-phosphate (R01470, EC 3.1.4.46). Catalysed by glycerophosphoryl diester phosphodiesterase: AL1_07770, AL1_08020, AL1_15720, AL1_19860.
* Phosphatidylglycerol => Cardiolipin. 2 Phosphatidylglycerol <=> Cardiolipin + Glycerol (R07390, EC 2.7.8.-). Catalysed by cardiolipin synthase A/B: AL1_17480.

## Modules complete in this genome
* Phosphatidylethanolamine (PE) biosynthesis, PA => PS => PE (M00093)
